Lipid metabolism > sphingolipid biosynthesis > glycosylinositol phosphorylceramide (GIPC) biosynthesis > inositol phosphorylceramide synthase (IPCS)
Zostera marina, MapMan bin assignment (PLAZA 5.0)

Identifier: 5.4.14.1
Parent bin: Lipid metabolism > sphingolipid biosynthesis > glycosylinositol phosphorylceramide (GIPC) biosynthesis

Genes assigned to this bin (3):
- Zosma01g41050
- Zosma03g20760
- Zosma04g15450
